Pathway: Vancomycin resistance - Hydrogenobacter thermophilus
KEGG pathway hth01502
Organism: Hydrogenobacter thermophilus (Prokaryotes > Bacteria > Aquificota > Hydrogenobacter)
Genes are placed on KEGG's reference pathway by orthology. The organism may not use every step.
Class: Human Diseases > Drug resistance: antimicrobial

[Genes]
* ddlA (HTH_1800): D-alanine:D-alanine ligase [K01921; EC 6.3.2.4]
* alr (HTH_0754): alanine racemase [K01775; EC 5.1.1.1]
* murF (HTH_1730): UDP-N-acetylmuramoyl-tripeptide--D-alanyl-D-alanine ligase [K01929; EC 6.3.2.10]
* mraY (HTH_0208): phospho-N-acetylmuramoyl-pentapeptide-transferase [K01000; EC 2.7.8.13]
* murG (HTH_0599): UDP-N-acetylglucosamine--N-acetylmuramyl-(pentapeptide) pyrophosphoryl-undecaprenol N-acetylglucosamine transferase [K02563; EC 2.4.1.227]
